# Glycine, serine and threonine metabolism - Planococcus dechangensis
KEGG pathway pdec00260
Organism: Planococcus dechangensis (Prokaryotes > Bacteria > Bacilli > Planococcus)
Projected from a reference pathway through KEGG orthologs, so not all of it need apply to this organism.
Class: Metabolism > Amino acid metabolism

Serine is derived from 3-phospho-D-glycerate, an intermediate of glycolysis, and glycine is derived from serine. Threonine is an essential amino acid, which animals cannot synthesize. In bacteria and plants, threonine is derived from aspartate.

Threonine biosynthesis, aspartate => homoserine => threonine (module M00018, complete in this genome)
1) L-Aspartate => 4-Phospho-L-aspartate. ATP + L-Aspartate <=> ADP + 4-Phospho-L-aspartate (R00480, EC 2.7.2.4). Catalysed by aspartate kinase: H1Q58_06810, H1Q58_11305.
2) 4-Phospho-L-aspartate => L-Aspartate 4-semialdehyde. L-Aspartate 4-semialdehyde + Orthophosphate + NADP+ <=> 4-Phospho-L-aspartate + NADPH + H+ (R02291, EC 1.2.1.11). Catalysed by aspartate-semialdehyde dehydrogenase: H1Q58_09860.
3) L-Aspartate 4-semialdehyde <=> L-Homoserine. L-Homoserine + NAD+ <=> L-Aspartate 4-semialdehyde + NADH + H+ (R01773, EC 1.1.1.3). Catalysed by homoserine dehydrogenase: H1Q58_04545, H1Q58_11300. Alternatively: L-Homoserine + NADP+ <=> L-Aspartate 4-semialdehyde + NADPH + H+ (R01775, EC 1.1.1.3). Catalysed by homoserine dehydrogenase: H1Q58_04545, H1Q58_11300.
4) L-Homoserine => O-Phospho-L-homoserine. ATP + L-Homoserine <=> ADP + O-Phospho-L-homoserine (R01771, EC 2.7.1.39). Catalysed by homoserine kinase: H1Q58_11290.
5) O-Phospho-L-homoserine => L-Threonine. O-Phospho-L-homoserine + H2O <=> L-Threonine + Orthophosphate (R01466, EC 4.2.3.1). Catalysed by threonine synthase: H1Q58_11295.

Glycine cleavage system (module M00621, complete in this genome)
1) Glycine + Lipoylprotein <=> [Protein]-S8-aminomethyldihydrolipoyllysine + CO2 (R03425, EC 1.4.4.2). Catalysed by glycine cleavage system P protein (glycine dehydrogenase) subunit 1: gcvPA (H1Q58_07655); glycine cleavage system P protein (glycine dehydrogenase) subunit 2: gcvPB (H1Q58_07660).
2) [Protein]-S8-aminomethyldihydrolipoyllysine + Tetrahydrofolate <=> Dihydrolipoylprotein + 5,10-Methylenetetrahydrofolate + Ammonia (R04125, EC 2.1.2.10). Catalysed by glycine cleavage system T protein (aminomethyltransferase): gcvT (H1Q58_07650).
3) Dihydrolipoylprotein => Lipoylprotein. Dihydrolipoylprotein + NAD+ <=> Lipoylprotein + NADH + H+ (R03815, EC 1.8.1.4). Catalysed by dihydrolipoyl dehydrogenase: lpdA (H1Q58_07785), lpdA (H1Q58_07950), lpdA (H1Q58_10605).
4) From the substrate of step 2: Glycine + Tetrahydrofolate => Ammonia + 5,10-Methylenetetrahydrofolate. Glycine + Tetrahydrofolate + NAD+ <=> 5,10-Methylenetetrahydrofolate + Ammonia + CO2 + NADH + H+ (R01221, EC 1.4.1.27). Catalysed by glycine cleavage system P protein (glycine dehydrogenase) subunit 1: gcvPA; glycine cleavage system P protein (glycine dehydrogenase) subunit 2: gcvPB; dihydrolipoyl dehydrogenase: lpdA; glycine cleavage system T protein (aminomethyltransferase): gcvT; glycine cleavage system H protein: gcvH (H1Q58_05725).

Serine biosynthesis, glycerate-3P => serine (module M00020, partly present)
1) 3-Phospho-D-glycerate <=> 3-Phosphonooxypyruvate. 3-Phospho-D-glycerate + NAD+ <=> 3-Phosphonooxypyruvate + NADH + H+ (R01513, EC 1.1.1.95). Catalysed by D-3-phosphoglycerate dehydrogenase / 2-oxoglutarate reductase: H1Q58_14055.
2) 3-Phosphonooxypyruvate <=> O-Phospho-L-serine. Reaction R04173. No gene is listed for this step.
3) O-Phospho-L-serine => L-Serine. O-Phospho-L-serine + H2O <=> L-Serine + Orthophosphate (R00582, EC 3.1.3.3). Catalysed by phosphoserine phosphatase: H1Q58_14050.

Further reactions
* Glycine <=> L-Serine. 5,10-Methylenetetrahydrofolate + Glycine + H2O <=> Tetrahydrofolate + L-Serine (R00945, EC 2.1.2.1). Catalysed by glycine hydroxymethyltransferase: H1Q58_13155.
* L-Serine => Pyruvate. L-Serine <=> Pyruvate + Ammonia (R00220, EC 4.3.1.17, 4.3.1.19). Catalysed by L-serine dehydratase: sdaAA (H1Q58_10120), sdaAB (H1Q58_10125); threonine dehydratase: ilvA (H1Q58_04230).
* Ectoine => N(alpha)-Acetyl-L-2,4-diaminobutyrate. Ectoine + H2O <=> N(alpha)-Acetyl-L-2,4-diaminobutyrate (R09800, EC 3.5.4.44). Catalysed by ectoine hydrolase: H1Q58_04530.
* L-Cystathionine <=> L-Cysteine. L-Cystathionine + H2O <=> L-Cysteine + Ammonia + 2-Oxobutanoate (R01001, EC 4.4.1.1). Catalysed by cystathionine gamma-lyase / homocysteine desulfhydrase: H1Q58_13505.
* 5-Hydroxyectoine <=> (2S,3S)-2-Acetamido-3-hydroxy-4-aminobutyrate. 5-Hydroxyectoine + H2O <=> (2S,3S)-2-Acetamido-3-hydroxy-4-aminobutyrate (R13638, EC 3.5.4.44). Catalysed by ectoine hydrolase: H1Q58_04530.
* Glycine <=> L-2-Amino-3-oxobutanoic acid. Acetyl-CoA + Glycine <=> CoA + L-2-Amino-3-oxobutanoic acid (R00371, EC 2.3.1.29). Catalysed by glycine C-acetyltransferase: H1Q58_13485.
* L-Threonine => 2-Oxobutanoate. L-Threonine <=> 2-Oxobutanoate + Ammonia (R00996, EC 4.3.1.19). Catalysed by threonine dehydratase: ilvA.
* L-Serine <=> D-Serine (R00589, EC 5.1.1.10). Catalysed by amino-acid racemase: H1Q58_15205.
* D-Serine <=> Pyruvate. D-Serine <=> Pyruvate + Ammonia (R00221, EC 4.3.1.18). Catalysed by D-serine dehydratase: H1Q58_10230.
* L-Serine => Phosphatidylserine. CDP-diacylglycerol + L-Serine <=> CMP + Phosphatidylserine (R01800, EC 2.7.8.8). Catalysed by CDP-diacylglycerol---serine O-phosphatidyltransferase: pssA (H1Q58_07265).
* L-Serine => L-Tryptophan. L-Serine + Indoleglycerol phosphate <=> L-Tryptophan + D-Glyceraldehyde 3-phosphate + H2O (R02722, EC 4.2.1.20). Catalysed by tryptophan synthase alpha chain: H1Q58_02455; tryptophan synthase beta chain: trpB (H1Q58_02450).
* D-Glycerate => 2-Phospho-D-glycerate. D-Glycerate + ATP <=> 2-Phospho-D-glycerate + ADP (R08572, EC 2.7.1.165). Catalysed by glycerate 2-kinase: H1Q58_07995.
* 2-Phospho-D-glycerate <=> 3-Phospho-D-glycerate (R01518, EC 5.4.2.11, 5.4.2.12). Catalysed by 2,3-bisphosphoglycerate-dependent phosphoglycerate mutase: H1Q58_11460; 2,3-bisphosphoglycerate-independent phosphoglycerate mutase: H1Q58_05635.

Modules complete in this genome
* Threonine biosynthesis, aspartate => homoserine => threonine (M00018)
* Glycine cleavage system (M00621)
